Tetrahydrofolylpolyglutamate biosynthesis in Penicillium brasilianum

Class: Cofactor biosynthesis. Proteins placed by automatic annotation (unreviewed entries).

Member: tetrahydrofolate synthase (EC 6.3.2.17). Genes: PMG11_01718 (A0A0F7THV5), PMG11_09628 (A0A0F7U0C4)
  (6S)-5,6,7,8-tetrahydrofolyl-(gamma-L-Glu)(n) + L-glutamate + ATP = (6S)-5,6,7,8-tetrahydrofolyl-(gamma-L-Glu)(n+1) + ADP + phosphate + H(+) [RHEA:10580]
Member: dihydrofolate synthase (EC 6.3.2.12). Genes: PMG11_09863 (A0A0F7TXB9)
  7,8-dihydropteroate + L-glutamate + ATP = 7,8-dihydrofolate + ADP + phosphate + H(+) [RHEA:23584]
